Glycerophospholipid metabolism in Lentzea tibetensis

Class: Membrane lipid metabolism. Proteins placed by automatic annotation (unreviewed entries).

Member: glycerol-3-phosphate dehydrogenase [NAD(P)(+)] (EC 1.1.1.94); glycerol-3-phosphate dehydrogenase (NAD(+)) (EC 1.1.1.8). Genes: gpsA (FKR81_39210, A0A563EGV2)
  sn-glycerol 3-phosphate + NAD(+) = dihydroxyacetone phosphate + NADH + H(+) [RHEA:11092]
  sn-glycerol 3-phosphate + NADP(+) = dihydroxyacetone phosphate + NADPH + H(+) [RHEA:11096]
